Organism: Chlamydomonas reinhardtii
Source: MapMan bin assignment (MapMan 3, JGI v5.5)

Genes assigned to this bin (1):
- CHLRE_02g115250v5 (uncharacterized protein)

MapMan bin: "development > unspecified;cell > motility > eukaryotes > basal bodies;cell > organisation;signalling > G-proteins;RNA > regulation of transcription > HDA;RNA > regulation of transcription > general transcription, TBP-binding protein;RNA > processing;stress > abiotic > cold"
Parent bin: "development > unspecified;cell > motility > eukaryotes > basal bodies;cell > organisation;signalling > G-proteins;RNA > regulation of transcription > HDA;RNA > regulation of transcription > general transcription, TBP-binding protein;RNA > processing;stress > abiotic
